Pathway: Acarbose and validamycin biosynthesis - Propioniciclava sp. MC1595
KEGG pathway brt00525
Organism: Propioniciclava sp. MC1595 (Prokaryotes > Bacteria > Actinomycetota > Propioniciclava)
The steps and any description are KEGG's general ones. This genome's genes are matched to them by orthology.
Class: Metabolism > Biosynthesis of other secondary metabolites

## Reactions
  D-Glucose 1-phosphate => dTDP-glucose. dTTP + D-Glucose 1-phosphate <=> Diphosphate + dTDP-glucose (R02328, EC 2.7.7.24). Catalysed by glucose-1-phosphate thymidylyltransferase: J4N02_02215, rfbA (J4N02_13935), rfbA (J4N02_13980), rfbA (J4N02_13995).
  dTDP-glucose => dTDP-4-oxo-6-deoxy-D-glucose. dTDP-glucose <=> dTDP-4-oxo-6-deoxy-D-glucose + H2O (R06513, EC 4.2.1.46). Catalysed by dTDP-glucose 4,6-dehydratase: rfbB (J4N02_13930), rfbB (J4N02_13985).

## Compounds on the reference map, across all species
D-Glucose 1-phosphate; dTDP-glucose; dTDP-4-amino-4,6-dideoxy-D-glucose; Acarbose; dTDP-4-oxo-6-deoxy-D-glucose; Validamycin A; 2-epi-5-epi-Valiolone; 2-epi-5-epi-Valiolone 7-phosphate; 5-epi-Valiolone 7-phosphate; 5-epi-Valiolone; 2-Keto-5-epi-valiolone; Valienone; Valienone 7-phosphate; Salbostatin; Cetoniacytone A; Validoxylamine A; alpha-D-Sedoheptulopyranose 7-phosphate; Acarbose 7IV-phosphate; 5-epi-Valiolol 7-phosphate; 1-epi-Valienol 7-phosphate; 1,7-Diphospho-1-epi-valienol; NDP-1-epi-valienol 7-phosphate; dTDP-acarviose-7-phosphate; 1-epi-Valienol 1-phosphate; NDP-1-epi-valienol; Salbostatin 6'-phosphate; Validamine 7-phosphate; Validone 7-phosphate; Validoxylamine A 7'-phosphate; 2-Amino-5-epi-valiolone; 2-Aminovalienone; Cetoniacytone B; Validamycin B; Valienol 1-phosphate; GDP-valienol; Valienol 7-phosphate

## Related pathways
  Pentose phosphate pathway; Amino sugar and nucleotide sugar metabolism
